5,6,7,8-tetrahydromethanopterin biosynthesis in Methanoregula boonei 6A8

Class: Cofactor biosynthesis. Proteins placed by automatic annotation (unreviewed entries).

Member: dihydroneopterin aldolase (EC 4.1.2.25). Genes: mptD (Mboo_1672, A7I8X8)
  7,8-dihydroneopterin = 6-hydroxymethyl-7,8-dihydropterin + glycolaldehyde [RHEA:10540]
Member: 2-amino-4-hydroxy-6-hydroxymethyldihydropteridine diphosphokinase (EC 2.7.6.3). Genes: mptE (Mboo_2274, A7IAM7)
  6-hydroxymethyl-7,8-dihydropterin + ATP = (7,8-dihydropterin-6-yl)methyl diphosphate + AMP + H(+) [RHEA:11412]
